Pathway: Quorum sensing - Billgrantia sulfidoxydans
KEGG pathway hsx02024
Organism: Billgrantia sulfidoxydans (Prokaryotes > Bacteria > other Gammaproteobacteria > Billgrantia)
Derived from the reference map by orthology, which does not show that the pathway is active here.
Class: Cellular Processes > Cellular community - prokaryotes

[Interactions and regulation (reference wiring, genes placed by orthology)]
* Key: -> activation, -| inhibition, => induced expression, =| repressed expression, --- binding, -+- dissociation, ..> indirect effect, -/- lost interaction, ... state change.
* HNO51_05285 [qseC] -> HNO51_05290 [qseB]; HNO51_06145 [kdpE]; glrR (phosphorylation)
* HNO51_05290 [qseB] => flhD; flhC
* HNO51_03030 [glrK] -> glrR (phosphorylation)
* HNO51_10090 [luxS] is linked to R-THMF (relation type not given)

[Genes]
* HNO51_10090: S-ribosylhomocysteine lyase [K07173; EC 4.4.1.21]
* hfq (HNO51_14575): RNA chaperone Hfq [K03666]
* HNO51_14270: anthranilate synthase component I [K01657; EC 4.1.3.27]
* HNO51_14260: aminodeoxychorismate/anthranilate synthase component II [K01658; EC 4.1.3.27]
* HNO51_02620: 3-deoxy-7-phosphoheptulonate synthase [K01626; EC 2.5.1.54]
* HNO51_07815: 3-deoxy-7-phosphoheptulonate synthase [K01626; EC 2.5.1.54]
* HNO51_05285: two-component sensor histidine kinase [K07645; EC 2.7.13.3]
* HNO51_05290: response regulator transcription factor [K07666]
* HNO51_03030: HAMP domain-containing histidine kinase [K07711; EC 2.7.13.3]
* glrR (HNO51_03040): two-component system response regulator GlrR [K07715]
* flhD (HNO51_12045): flagellar transcriptional regulator FlhD [K02403]
* flhC (HNO51_12040): flagellar transcriptional regulator FlhC [K02402]
* HNO51_06145: response regulator transcription factor [K07667]
* HNO51_05005: extracellular solute-binding protein [K02055]
* HNO51_05975: ABC transporter substrate-binding protein [K02055]
* HNO51_05015: ABC transporter permease [K02053]
* HNO51_05985: ABC transporter permease [K02053]
* HNO51_05010: ABC transporter permease [K02054]
* HNO51_05980: ABC transporter permease [K02054]
* HNO51_05000: ABC transporter ATP-binding protein [K02052]
* HNO51_05970: ABC transporter ATP-binding protein [K02052]
* HNO51_01640: ABC transporter substrate-binding protein [K01999]
* HNO51_04930: ABC transporter substrate-binding protein [K01999]
* HNO51_15130: ABC transporter substrate-binding protein [K01999]
* HNO51_18835: ABC transporter substrate-binding protein [K01999]
* HNO51_01650: branched-chain amino acid ABC transporter permease [K01997]
* HNO51_04935: branched-chain amino acid ABC transporter permease [K01997]
* HNO51_15135: branched-chain amino acid ABC transporter permease [K01997]
* HNO51_18830: branched-chain amino acid ABC transporter permease [K01997]
* HNO51_01645: branched-chain amino acid ABC transporter permease [K01998]
* HNO51_04940: branched-chain amino acid ABC transporter permease [K01998]
* HNO51_15140: branched-chain amino acid ABC transporter permease [K01998]
* HNO51_18825: branched-chain amino acid ABC transporter permease [K01998]
* HNO51_01660: ABC transporter ATP-binding protein [K01995]
* HNO51_04920: ABC transporter ATP-binding protein [K01995]
* HNO51_15145: ABC transporter ATP-binding protein [K01995]
* HNO51_18845: ABC transporter ATP-binding protein [K01995]
* HNO51_01655: ABC transporter ATP-binding protein [K01996]
* HNO51_04925: ABC transporter ATP-binding protein [K01996]
* HNO51_15150: ABC transporter ATP-binding protein [K01996]
* HNO51_18840: ABC transporter ATP-binding protein [K01996]
* HNO51_07370: AMP-binding protein [K01897; EC 6.2.1.3]
* HNO51_10645: transcriptional repressor [K09823]
* ribA (HNO51_00570): GTP cyclohydrolase II [K01497; EC 3.5.4.25]
* ribD (HNO51_15290): bifunctional diaminohydroxyphosphoribosylaminopyrimidine deaminase/5-amino-6-(5-phosphoribosylamino)uracil reductase RibD [K11752; EC 3.5.4.26, 1.1.1.193]
* HNO51_02290: peptide ABC transporter substrate-binding protein [K15580]
* oppB (HNO51_02285): oligopeptide ABC transporter permease OppB [K15581]
* HNO51_02280: ABC transporter permease subunit [K15582]
* HNO51_02275: ABC transporter ATP-binding protein [K10823, K15583]
* HNO51_01410: ABC transporter substrate-binding protein [K02035]
* HNO51_01480: ABC transporter substrate-binding protein [K02035]
* HNO51_10050: ABC transporter substrate-binding protein [K02035]
* HNO51_01415: ABC transporter permease [K02033]
* HNO51_01475: ABC transporter permease [K02033]
* HNO51_10045: ABC transporter permease [K02033]
* HNO51_01420: ABC transporter permease [K02034]
* HNO51_01470: ABC transporter permease [K02034]
* HNO51_10040: ABC transporter permease [K02034]
* HNO51_01425: ABC transporter ATP-binding protein [K02031]
* HNO51_01465: ABC transporter ATP-binding protein [K02031]
* HNO51_10035: ABC transporter ATP-binding protein [K02031]
* HNO51_01430: ATP-binding cassette domain-containing protein [K02032]
* yidC (HNO51_20865): membrane protein insertase YidC [K03217]
* secE (HNO51_18390): preprotein translocase subunit SecE [K03073]
* secG (HNO51_19720): preprotein translocase subunit SecG [K03075]
* secY (HNO51_18225): preprotein translocase subunit SecY [K03076]
* yajC (HNO51_17595): preprotein translocase subunit YajC [K03210]
* secA (HNO51_07510): preprotein translocase subunit SecA [K03070; EC 7.4.2.8]
* ftsY (HNO51_02340): signal recognition particle-docking protein FtsY [K03110]
* secB (HNO51_00155): protein-export chaperone SecB [K03071]
* ffh (HNO51_02210): signal recognition particle protein [K03106; EC 3.6.5.4]
